A KEGG organism pathway
Organism: Asaia bogorensis (Prokaryotes > Bacteria > Alphaproteobacteria > Asaia)
Projected from a reference pathway through KEGG orthologs, so not all of it need apply to this organism.

Interactions and regulation (reference wiring, genes placed by orthology):
Asbog_00487 [ptsI] activates Asbog_00488 [ptsH] by phosphorylation.
Asbog_00488 [ptsH] activates Asbog_00489 [manXa] by phosphorylation.
Asbog_00489 [manXa] is linked to D-Mannose 6-phosphate (relation type not given).
D-Mannose is linked to Asbog_00489 [manXa] (relation type not given).

Genes:
Asbog_00487: phosphoenolpyruvate-protein phosphotransferase [K08483; EC 2.7.3.9]
Asbog_00488: phosphotransferase system phosphocarrier protein HPr [K02784]
Asbog_00489: phosphotransferase system permease nitrogen regulatory IIA protein [K02793; EC 2.7.1.191]

This pathway is Phosphotransferase system (PTS) - Asaia bogorensis.
KEGG pathway abg02060
Class: Environmental Information Processing > Membrane transport
